Complex: Predicted complex ARFGEF1-HPS5-TCL1B
Organism: Homo sapiens
Complex Portal accession: CPX-19456

Components:
1. TCL1B (T-cell leukemia/lymphoma protein 1B, UniProt O95988)
2. HPS5 (BLOC-2 complex member HPS5, UniProt Q9UPZ3)
3. ARFGEF1 (Brefeldin A-inhibited guanine nucleotide-exchange protein 1, UniProt Q9Y6D6)

hu.MAP: huMAP3_08447.1
Evidence: machine learning method evidence used in automatic assertion (ECO:0008004)